Alpha-ribazole biosynthesis in Paractinoplanes atraurantiacus

Class: Nucleoside biosynthesis. Proteins placed by automatic annotation (unreviewed entries).

Sub-pathway: alpha-ribazole from 5,6-dimethylbenzimidazole
Step 1 of 2: nicotinate-nucleotide--dimethylbenzimidazole phosphoribosyltransferase (EC 2.4.2.21). Genes: cobT (SAMN05421748_103503, A0A285H8B1)
  5,6-dimethylbenzimidazole + nicotinate beta-D-ribonucleotide = alpha-ribazole 5'-phosphate + nicotinate + H(+) [RHEA:11196]
